A KEGG organism pathway
Organism: Rosistilla carotiformis (Prokaryotes > Bacteria > Planctomycetota > Rosistilla)
Genes are placed on KEGG's reference pathway by orthology. The organism may not use every step.

Reaction sequence 1
1) L-Serine <=> O-Acetyl-L-serine. L-Serine + Acetyl-CoA <=> O-Acetyl-L-serine + CoA (R00586, EC 2.3.1.30). Catalysed by serine O-acetyltransferase: lacA_1 (Poly24_00320), cysE (Poly24_40370).
2) O-Acetyl-L-serine + Hydrogen sulfide => L-Cysteine. O-Acetyl-L-serine + Hydrogen sulfide <=> L-Cysteine + Acetate (R00897, EC 2.5.1.47). Catalysed by cysteine synthase: cysK1 (Poly24_13450).

Reaction sequence 2 (genes listed for only part of it)
1) L-Aspartate => 4-Phospho-L-aspartate. ATP + L-Aspartate <=> ADP + 4-Phospho-L-aspartate (R00480, EC 2.7.2.4). Catalysed by aspartate kinase: lysC (Poly24_33340).
2) 4-Phospho-L-aspartate => L-Aspartate 4-semialdehyde. L-Aspartate 4-semialdehyde + Orthophosphate + NADP+ <=> 4-Phospho-L-aspartate + NADPH + H+ (R02291, EC 1.2.1.11). Catalysed by aspartate-semialdehyde dehydrogenase: asd (Poly24_05740).
3) L-Aspartate 4-semialdehyde <=> L-Homoserine. L-Homoserine + NAD+ <=> L-Aspartate 4-semialdehyde + NADH + H+ (R01773, EC 1.1.1.3). Catalysed by homoserine dehydrogenase: hom (Poly24_46710). Alternatively: L-Homoserine + NADP+ <=> L-Aspartate 4-semialdehyde + NADPH + H+ (R01775, EC 1.1.1.3). Catalysed by homoserine dehydrogenase: hom.
4) L-Homoserine <=> O-Succinyl-L-homoserine. Reaction R01777. No gene is listed for this step.
5) O-Succinyl-L-homoserine => L-Cystathionine. O-Succinyl-L-homoserine + L-Cysteine <=> L-Cystathionine + Succinate (R03260, EC 2.5.1.48). Catalysed by cystathionine gamma-synthase: mccB (Poly24_23730), mdeA (Poly24_34400).
6) From the product of step 3: L-Homoserine => O-Phospho-L-homoserine. Reaction R01771. No gene is listed for this step.
7) O-Phospho-L-homoserine => L-Cystathionine. Reaction R13363. No gene is listed for this step.
8) L-Cystathionine => L-Homocysteine. Reaction R01286. No gene is listed for this step.
9) L-Homocysteine => L-Methionine. 5-Methyltetrahydrofolate + L-Homocysteine <=> Tetrahydrofolate + L-Methionine (R00946, EC 2.1.1.13). Catalysed by 5-methyltetrahydrofolate--homocysteine methyltransferase: metH (Poly24_15740).

Reaction sequence 3 (genes listed for only part of it)
1) L-Methionine => S-Adenosyl-L-methionine. Orthophosphate + Diphosphate + S-Adenosyl-L-methionine <=> ATP + L-Methionine + H2O (R00177, EC 2.5.1.6). Catalysed by S-adenosylmethionine synthetase: metK (Poly24_21680).
2) S-Adenosyl-L-methionine => S-Adenosyl-L-homocysteine. S-Adenosyl-L-methionine + DNA cytosine <=> S-Adenosyl-L-homocysteine + 5-Methylcytosine in DNA (R04858, EC 2.1.1.37). Catalysed by DNA (cytosine-5)-methyltransferase 1: ydiO (Poly24_18040).
3) S-Adenosyl-L-homocysteine => L-Homocysteine. S-Adenosyl-L-homocysteine + H2O <=> Adenosine + L-Homocysteine (R00192, EC 3.13.2.1). Catalysed by adenosylhomocysteinase: Poly24_23780.
4) L-Serine + L-Homocysteine => L-Cystathionine. Reaction R01290. No gene is listed for this step.

Further reactions
* S-Methyl-5-thio-D-ribose 1-phosphate <=> S-Methyl-5-thio-D-ribulose 1-phosphate (R04420, EC 5.3.1.23). Catalysed by methylthioribose-1-phosphate isomerase: mtnA (Poly24_39420).
* 4-Methylthio-2-oxobutanoic acid => L-Methionine. 4-Methylthio-2-oxobutanoic acid + L-Glutamate <=> L-Methionine + 2-Oxoglutarate (R07396, EC 2.6.1.57). Catalysed by aromatic-amino-acid transaminase: aspC (Poly24_46130).
* O-Acetyl-L-homoserine => L-Homocysteine. O-Acetyl-L-homoserine + Thiosulfate + Thioredoxin + H+ <=> L-Homocysteine + Sulfite + Thioredoxin disulfide + Acetate (R02026). Catalysed by cystathionine gamma-synthase: mccB, mdeA.
* O-Acetyl-L-homoserine => L-Cystathionine. O-Acetyl-L-homoserine + L-Cysteine <=> L-Cystathionine + Acetate (R03217, EC 2.5.1.48). Catalysed by cystathionine gamma-synthase: mccB, mdeA.
* O-Succinyl-L-homoserine => 2-Oxobutanoate. O-Succinyl-L-homoserine + H2O <=> 2-Oxobutanoate + Succinate + Ammonia (R00999, EC 2.5.1.48). Catalysed by cystathionine gamma-synthase: mccB, mdeA.
* 2-Oxobutanoate <=> (S)-2-Aminobutanoate. (S)-2-Aminobutanoate + 2-Oxoglutarate <=> 2-Oxobutanoate + L-Glutamate (R10991, EC 2.6.1.42). Catalysed by branched-chain amino acid aminotransferase: ilvE_2 (Poly24_46840), ilvE_1 (Poly24_30380).
* O-Succinyl-L-homoserine => L-Homocysteine. O-Succinyl-L-homoserine + Hydrogen sulfide <=> L-Homocysteine + Succinate (R01288, EC 2.5.1.48). Catalysed by cystathionine gamma-synthase: mccB, mdeA.
* 3-Sulfino-L-alanine => 3-Sulfinylpyruvate. 3-Sulfino-L-alanine + 2-Oxoglutarate <=> 3-Sulfinylpyruvate + L-Glutamate (R02619, EC 2.6.1.1). Catalysed by aspartate aminotransferase: Poly24_55340.
* Mercaptopyruvate => 3-Mercaptolactate. 3-Mercaptolactate + NAD+ <=> Mercaptopyruvate + NADH + H+ (R03104, EC 1.1.1.27). Catalysed by L-lactate dehydrogenase: ldh (Poly24_37600).
* L-Cysteine <=> Mercaptopyruvate. L-Cysteine + 2-Oxoglutarate <=> Mercaptopyruvate + Glutamate (R00896, EC 2.6.1.1). Catalysed by aspartate aminotransferase: Poly24_55340.
* L-Cysteate <=> 3-Sulfopyruvate. L-Cysteate + 2-Oxoglutarate <=> 3-Sulfopyruvate + L-Glutamate (R02433, EC 2.6.1.1). Catalysed by aspartate aminotransferase: Poly24_55340.
* O-Phospho-L-serine <=> 3-Phosphonooxypyruvate. O-Phospho-L-serine + 2-Oxoglutarate <=> 3-Phosphonooxypyruvate + L-Glutamate (R04173, EC 2.6.1.52). Catalysed by phosphoserine aminotransferase: serC (Poly24_07150).
* 3-Phosphonooxypyruvate <=> 3-Phospho-D-glycerate. 3-Phospho-D-glycerate + NAD+ <=> 3-Phosphonooxypyruvate + NADH + H+ (R01513, EC 1.1.1.95). Catalysed by D-3-phosphoglycerate dehydrogenase / 2-oxoglutarate reductase: serA_1 (Poly24_07140).
* O-Phospho-L-serine => L-Cysteine. O-Phospho-L-serine + Hydrogen sulfide <=> L-Cysteine + Orthophosphate (R07274, EC 2.5.1.47). Catalysed by cysteine synthase: cysK1.
* (2R)-3-Sulfolactate <=> 3-Sulfopyruvate. (2R)-3-Sulfolactate + NAD+ <=> 3-Sulfopyruvate + NADH + H+ (R07136, EC 1.1.1.37). Catalysed by malate dehydrogenase: mdh (Poly24_07280).

Compounds on the reference map, across all species
S-Adenosyl-L-methionine; S-Adenosyl-L-homocysteine; Pyruvate; L-Alanine; L-Aspartate; Glutathione; Sulfate; L-Serine; L-Methionine; Sulfite; L-Cysteine; 2-Oxobutanoate; L-Homocysteine; 5'-Methylthioadenosine; 3-Phospho-D-glycerate; L-Homoserine; Hydrogen sulfide; Methanethiol; L-Aspartate 4-semialdehyde; L-Cystine; L-Cysteate; 3-Sulfino-L-alanine; D-Cysteine; Mercaptopyruvate; O-Acetyl-L-serine; O-Phospho-L-serine; O-Acetyl-L-homoserine; O-Succinyl-L-homoserine; S-Adenosylmethioninamine; 4-Methylthio-2-oxobutanoic acid; 1-Aminocyclopropane-1-carboxylate; L-Homocystine; Thiocysteine; Dehydroalanine; L-Cystathionine; (S)-2-Aminobutanoate; L-Methionine S-oxide; 4-Phospho-L-aspartate; 5-Methylthio-D-ribose; N-Formylmethionine; 3-Phosphonooxypyruvate; S-Inosyl-L-homocysteine; S-Ribosyl-L-homocysteine; S-Methyl-5-thio-D-ribose 1-phosphate; S-Methyl-5-thio-D-ribulose 1-phosphate; Nicotianamine; Aminoacyl-L-methionine; S-Glutathionyl-L-cysteine; 3-Sulfinylpyruvate; 3-Sulfopyruvate; 3-Mercaptolactate; S-Sulfo-L-cysteine; Ethylene; 3-(Methylthio)propanoate; Sulfur dioxide; 1-Deoxy-D-xylulose 5-phosphate; HSO3-; (S)-3-Sulfolactate; (2R)-3-Sulfolactate; 1,2-Dihydroxy-5-(methylthio)pent-1-en-3-one; 2,3-Diketo-5-methylthiopentyl-1-phosphate; 2-Hydroxy-3-keto-5-methylthiopentenyl-1-phosphate; N-Acyl-L-homoserine lactone; 5'-S-Methyl-5'-thioinosine; gamma-L-Glutamyl-L-2-aminobutyrate; Ophthalmate; S-Methyl-1-thio-D-xylulose 5-phosphate

The pathway described above: Cysteine and methionine metabolism - Rosistilla carotiformis
KEGG pathway rcf00270
Class: Metabolism > Amino acid metabolism

Cysteine and methionine are sulfur-containing amino acids. Cysteine is synthesized from serine through different pathways in different organism groups. In bacteria and plants, cysteine is converted from serine (via acetylserine) by transfer of hydrogen sulfide. In animals, methionine-derived homocysteine is used as sulfur source and its condensation product with serine (cystathionine) is converted to cysteine. Cysteine is metabolized to pyruvate in multiple routes. Methionine is an essential amino acid, which animals cannot synthesize. In bacteria and plants, methionine is synthesized from aspartate. S-Adenosylmethionine (SAM), synthesized from methionine and ATP, is a methyl group donor in many important transfer reactions including DNA methylation for regulation of gene expression. SAM may also be used to regenerate methionine in the methionine salvage pathway.

Modules complete in this genome
* Cysteine biosynthesis, serine => cysteine (M00021)

Related pathways
* Glycolysis / Gluconeogenesis; Alanine, aspartate and glutamate metabolism; Glycine, serine and threonine metabolism; Valine, leucine and isoleucine biosynthesis; Taurine and hypotaurine metabolism; Glutathione metabolism; Pyruvate metabolism; Propanoate metabolism; Pantothenate and CoA biosynthesis; Terpenoid backbone biosynthesis; Sulfur metabolism
